Organism: Pseudodesulfovibrio cashew. Proteins placed by automatic annotation (unreviewed entries).

Sub-pathway: L-homoserine from L-aspartate
Step 1 of 3: aspartate kinase (EC 2.7.2.4). Genes: GM415_14375 (A0A6I6JGG4)
  L-aspartate + ATP = 4-phospho-L-aspartate + ADP [RHEA:23776]
Step 2 of 3: aspartate-semialdehyde dehydrogenase (EC 1.2.1.11). Genes: asd (GM415_12755, A0A6I6JII8)
  L-aspartate 4-semialdehyde + phosphate + NADP(+) = 4-phospho-L-aspartate + NADPH + H(+) [RHEA:24284]
Step 3 of 3: homoserine dehydrogenase (EC 1.1.1.3). Genes: GM415_13490 (A0A6I6JJG0)
  L-homoserine + NADP(+) = L-aspartate 4-semialdehyde + NADPH + H(+) [RHEA:15761]

Sub-pathway: L-methionine from L-homocysteine (MetH route)
Step 1 of 1: methionine synthase (EC 2.1.1.13). Genes: GM415_06665 (A0A6I6JAS0)
  (6S)-5-methyl-5,6,7,8-tetrahydrofolate + L-homocysteine = (6S)-5,6,7,8-tetrahydrofolate + L-methionine [RHEA:11172]

Sub-pathway: O-acetyl-L-homoserine from L-homoserine
Step 1 of 1: homoserine O-acetyltransferase (EC 2.3.1.31). Genes: metXA (GM415_03510, A0A6I6JGN9)
  L-homoserine + acetyl-CoA = O-acetyl-L-homoserine + CoA [RHEA:13701]

Pathway: L-methionine biosynthesis via de novo pathway (amino-acid biosynthesis) in Pseudodesulfovibrio cashew.
